L-serine biosynthesis in Paraburkholderia caffeinitolerans

Class: Amino-acid biosynthesis. Proteins placed by automatic annotation (unreviewed entries).

Sub-pathway: L-serine from 3-phospho-D-glycerate
Step 2 of 3: phosphoserine transaminase (EC 2.6.1.52). Genes: serC (LMG28688_02405, A0A6J5FWX7)
  O-phospho-L-serine + 2-oxoglutarate = 3-phosphooxypyruvate + L-glutamate [RHEA:14329]
  4-(phosphooxy)-L-threonine + 2-oxoglutarate = (R)-3-hydroxy-2-oxo-4-phosphooxybutanoate + L-glutamate [RHEA:16573]
Step 3 of 3: phosphoserine phosphatase (EC 3.1.3.3). Genes: LMG28688_04066 (A0A6J5GA81)
  O-phospho-L-serine + H2O = L-serine + phosphate [RHEA:21208]
  O-phospho-D-serine + H2O = D-serine + phosphate [RHEA:24873]
